Thiamine diphosphate biosynthesis in Helopsaltes ochotensis

Class: Cofactor biosynthesis. Proteins placed by automatic annotation (unreviewed entries).

Sub-pathway: thiamine diphosphate from thiamine
Step 1 of 1. Genes: Tpk1 (LOCOCH_R11341, A0A7L1RU96)
  thiamine + UTP = thiamine diphosphate + UMP + H(+) [RHEA:79423]
